L-histidine biosynthesis in Streptococcus milleri

Class: Amino-acid biosynthesis. Proteins placed by automatic annotation (unreviewed entries).

Sub-pathway: L-histidine from 5-phospho-alpha-D-ribose 1-diphosphate
Step 8 of 9: histidinol-phosphatase (EC 3.1.3.15). Genes: NCTC11063_00990 (A0A380L2D0)
  L-histidinol phosphate + H2O = L-histidinol + phosphate [RHEA:14465]
